Organism: Homo sapiens

Components:
- SCAMP3 (Secretory carrier-associated membrane protein 3, UniProt O14828)
- TMPO (Lamina-associated polypeptide 2, isoforms beta/gamma, UniProt P42167)

hu.MAP: huMAP3_04998.1
Evidence: machine learning method evidence used in automatic assertion (ECO:0008004)

Complex: Predicted complex SCAMP3-TMPO
Complex Portal accession: CPX-18833